Limonene and pinene degradation in Burkholderia ambifaria (strain MC40-6)
Subsystem of Path2Models BMID000000141403, a genome-scale metabolic model of Burkholderia ambifaria (strain MC40-6). It holds 5 reactions and 8 genes.
The model assigns no subsystems; reactions are grouped by the KEGG pathway of their KEGG reaction, so a group may be only a fragment of its pathway. Arrows are two-way because the pipeline did not curate directions.

1. limonene-1,2-epoxide hydrolase (MNXR9824_i), EC 3.3.2.8
   H2O + (4R)-limonene 1beta,2beta-epoxide ⇌ (1S,2S,4R)-limonene-1,2-diol  (intracellular)
   Genes: BamMC406_5692

2. Aldehyde:NAD+ oxidoreductase (MNXR4546_i), EC 1.2.1.3
   H2O + perillyl aldehyde + NAD(+) ⇌ 2 H(+) + NADH(2-) + perillate  (intracellular)
   Genes: BamMC406_0134 or BamMC406_2328 or BamMC406_5160 or BamMC406_5802 or BamMC406_6123

3. trans-2-Methyl-5-isopropylhexa-2,5-dienoyl-CoA hydro-lyase (MNXR4971_i), EC 4.2.1.17
   3-Hydroxy-2,6-dimethyl-5-methylene-heptanoyl-CoA ⇌ trans-2-Methyl-5-isopropylhexa-2,5-dienoyl-CoA + H2O  (intracellular)
   Genes: BamMC406_0474 or BamMC406_2823

4. cis-2-Methyl-5-isopropylhexa-2,5-dienoyl-CoA hydro-lyase (MNXR1023_i), EC 4.2.1.17
   3-Hydroxy-2,6-dimethyl-5-methylene-heptanoyl-CoA ⇌ cis-2-Methyl-5-isopropylhexa-2,5-dienoyl-CoA + H2O  (intracellular)
   Genes: BamMC406_0474 or BamMC406_2823

5. limonene-1,2-epoxide hydrolase (MNXR9821_i), EC 3.3.2.8
   H2O + a (4S)-1,2-epoxymenth-8-ene ⇌ (1R,2R,4S)-limonene-1,2-diol  (intracellular)
   Genes: BamMC406_5692